Fatty acids biosynthesis in Candidatus Nitrosocaldus islandicus

Genome GCF_002906215.1 (Nitrososphaerota); 5 of 15 orthologous groups present.

- FabG, 3-oxoacyl-[acyl-carrier-protein] reductase (COG1028; EC 1.1.1.100): CRG89_RS02320 (WP_103286756.1, 255 aa), CRG89_RS06295 (WP_197706705.1, 252 aa), CRG89_RS06980 (WP_197706689.1, 597 aa)
  a (3R)-hydroxyacyl-[ACP] + NADP(+) = a 3-oxoacyl-[ACP] + NADPH + H(+)
- PaaJ, Acetyl-CoA acetyltransferase (COG0183; EC 2.3.1.9): CRG89_RS00305 (WP_103286412.1, 384 aa), CRG89_RS02515 (WP_103286789.1, 384 aa), CRG89_RS05905 (WP_174672474.1, 422 aa), CRG89_RS05910 (WP_103287949.1, 394 aa)
  2 acetyl-CoA = acetoacetyl-CoA + CoA
- FadB, 3-hydroxyacyl-CoA dehydrogenase (COG1250; EC 1.1.1.35): CRG89_RS07045 (WP_103287567.1, 382 aa)
  a (3S)-3-hydroxyacyl-CoA + NAD(+) = a 3-oxoacyl-CoA + NADH + H(+)
- CaiD, Enoyl-CoA hydratase/carnithine racemase (COG1024; EC 4.2.1.17;EC 4.2.1.149): CRG89_RS02190 (WP_103286732.1, 264 aa)
  (1) a 4-saturated-(3S)-3-hydroxyacyl-CoA = a (3E)-enoyl-CoA + H2O. (2) a (3S)-3-hydroxyacyl-CoA = a (2E)-enoyl-CoA + H2O; (R)-carnitinyl-CoA = crotonobetainyl-CoA + H2O
- CaiA, Acyl-CoA dehydrogenase (COG1960; EC 1.3.99.-): CRG89_RS05880 (WP_103287366.1, 391 aa), CRG89_RS05890 (WP_103287368.1, 400 aa)
Not found in this genome: AccA (COG0825), AccB (COG0511), AccC (COG0439), AccD (COG0777), FabD (COG0331), FabH (COG0332), FabA (COG0764), FabI (COG0623), FabB (COG0304), AcpP (COG0236)
